Activation of pre-replication complex

Organism: Arachis hypogaea
Source: Plant Reactome R-AHY-9645850

Inferred computationally, by protein orthology, from the curated rice pathway; names of forms and residue numbers follow that pathway's proteins.

Parent pathway: G1/S transition

Steps in order:

Step 1: Association of TOPBP1 with CDC45
Inputs: Homologues of CDC45 + Homologues of TOPBP1
Outputs: TOPBP1:CDC45
Compartment: nucleoplasm
Where:
  Homologues of CDC45 = any of arahy.Tifrunner.gnm2.ann2.Ah01g170900, LOC112720731
  Homologues of TOPBP1 = any of LOC112795707, LOC112741013
  TOPBP1:CDC45 = complex of Homologues of CDC45, Homologues of TOPBP1
Followed by: step 2

Step 2: Recruitment of CDC45
Inputs: MCM10:active pre-RC + TOPBP1:CDC45 [nucleoplasm]
Outputs: MCM10:active pre-RC:CDC45:TOPBP1 [nucleoplasm]
Where:
  MCM10:active pre-RC = complex of MCM2-7, origin of replication, Homologues of MCM10, ORC1-6
  MCM2-7 = complex of Homologues of MCM2, Homologues of MCM3, Homologues of MCM4, Homologues of MCM5, Homologues of MCM6, Homologues of MCM7
  Homologues of MCM2 = any of LOC112703157, LOC112723182
  Homologues of MCM3 = any of LOC112792391, LOC112734603
  Homologues of MCM4 = any of LOC112789160, LOC112736921
  Homologues of MCM5 = any of LOC112723386, LOC112701047
  Homologues of MCM6 = any of LOC112796461, LOC112741778
  Homologues of MCM7 = any of LOC112695749, LOC112757993
  Homologues of MCM10 = any of LOC112766675, LOC112703285
  ORC1-6 = complex of Homologues of ORC1, Homologues of ORC2, Homologues of ORC3, Homologues of ORC4, Homologues of ORC5, Homologues of ORC6
  Homologues of ORC1 = any of LOC112772483, LOC112706653
  Homologues of ORC2 = any of arahy.Tifrunner.gnm2.ann2.Ah16g527700, arahy.Tifrunner.gnm2.ann2.Ah06g448000
  Homologues of ORC3 = any of LOC112789346, LOC112737273
  Homologues of ORC4 = any of LOC112775329, LOC112712018
  Homologues of ORC5 = any of LOC112797472, arahy.Tifrunner.gnm2.ann2.Ah04g128200, LOC112741743, LOC112744116
  Homologues of ORC6 = any of LOC112801608, LOC112750360
  MCM10:active pre-RC:CDC45:TOPBP1 = complex of TOPBP1:CDC45, MCM10:active pre-RC
Followed by: step 3

Step 3: Association of RPA proteins with Pre-RC at origin
Inputs: MCM10:active pre-RC:CDC45:TOPBP1 + RPA-B + RPA-C
Outputs: MCM10:active pre-RC:CDC45:TOPBP1:RPA-BC
Compartment: nucleoplasm
Where:
  RPA-B = complex of Homologues of RPA1B, Homologues of RPA2A, Homologues of RPA3
  Homologues of RPA1B = any of LOC112709572, LOC112722590
  Homologues of RPA2A = any of LOC112723563, LOC112698020
  Homologues of RPA3 = any of LOC112696701, LOC112779592, LOC112754518
  RPA-C = complex of Homologues of RPA3, Ghost homologue of RPA1C, Ghost homologue of RPA2C
  MCM10:active pre-RC:CDC45:TOPBP1:RPA-BC = complex of MCM10:active pre-RC:CDC45:TOPBP1, RPA-B, RPA-C
Followed by: step 5, step 4

Step 4: Binding of DNA polymerase epsilon at origin
Inputs: origin of replication + POLE
Outputs: POLE:origin complex
Compartment: nucleoplasm
Positive regulators: MCM10:active pre-RC:CDC45:TOPBP1:RPA-BC
Where:
  POLE = complex of Ghost homologue of POLE1, Homologues of POLE2
  Homologues of POLE2 = any of LOC112750848, arahy.Tifrunner.gnm2.ann2.Ah05g378900
  POLE:origin complex = complex of POLE, origin of replication
Followed by: step 5

Step 5: Binding of DNA polymerase alpha:primase at origin
Inputs: DNA polymerase alpha:primase + POLE:origin complex
Outputs: DNA polymerase alpha:primase:POLE:origin complex
Compartment: nucleoplasm
Where:
  DNA polymerase alpha:primase = complex of Homologues of POLA1, Homologues of POLA2, Homologues of POLA3, Ghost homologue of POLA4
  Homologues of POLA1 = any of arahy.Tifrunner.gnm2.ann2.Ah05g074800, arahy.Tifrunner.gnm2.ann2.Ah05g074400, LOC112748623
  Homologues of POLA2 = any of LOC112782750, LOC112715054
  Homologues of POLA3 = any of LOC112734873, LOC112792610
  DNA polymerase alpha:primase:POLE:origin complex = complex of Homologues of POLA1, Homologues of POLA2, Homologues of POLA3, Ghost homologue of POLA4, 2 Ghost homologue of POLE1, Ghost homologue of POLE2, Homologues of POLE2, origin of replication
Leads on, in another pathway, to: Synthesis of 6-10 nucelotide RNA primer at origin (in DNA replication Initiation)

Step 6: Displacement of CDC6 from pre-replication complex
Inputs: Pre-RC
Outputs: Origin:ORC:MCM2-7 + Homologues of CDC6
Compartment: nucleoplasm
Where:
  Pre-RC = complex of 2 MCM2-7, ORC1-6, Homologues of CDC6
  Homologues of CDC6 = any of LOC112702830, LOC112766595, arahy.Tifrunner.gnm2.ann2.Ah11g049900
  Origin:ORC:MCM2-7 = complex of 2 MCM2-7, Origin of replication:ORC1-6
  Origin of replication:ORC1-6 = complex of ORC1-6, origin of replication
Followed by: step 7

Step 7: Association of MCM10 with pre-replication complex
Inputs: Origin:ORC:MCM2-7 [nucleoplasm] + Homologues of MCM10 [nucleoplasm]
Outputs: MCM10:active pre-RC

Participating genes (51): LOC112695749, LOC112696701, LOC112698020, LOC112701047, LOC112702830, LOC112703157, LOC112703285, LOC112706653, LOC112709572, LOC112712018, LOC112715054, LOC112720731, LOC112722590, LOC112723182, LOC112723386, LOC112723563, LOC112734603, LOC112734873, LOC112736921, LOC112737273, LOC112741013, LOC112741743, LOC112741778, LOC112744116, LOC112748623, LOC112750360, LOC112750848, LOC112754518, LOC112757993, LOC112766595, LOC112766675, LOC112772483, LOC112775329, LOC112779592, LOC112782750, LOC112789160, LOC112789346, LOC112792391, LOC112792610, LOC112795707, LOC112796461, LOC112797472, LOC112801608, arahy.Tifrunner.gnm2.ann2.Ah01g170900, arahy.Tifrunner.gnm2.ann2.Ah04g128200, arahy.Tifrunner.gnm2.ann2.Ah05g074400, arahy.Tifrunner.gnm2.ann2.Ah05g074800, arahy.Tifrunner.gnm2.ann2.Ah05g378900, arahy.Tifrunner.gnm2.ann2.Ah06g448000, arahy.Tifrunner.gnm2.ann2.Ah11g049900, arahy.Tifrunner.gnm2.ann2.Ah16g527700